A6JNV8
Organism: Rattus norvegicus (translated from human by orthology)
Identifier: A6JNV8

Regulation collected from pathway and interaction resources:
1. A0A0G2JSI8 regulates transcription of A6JNV8 [HTRIdb; PMID 20610535]
2. Binding partners, no direction known: Comt [HINT, HuRI, IntAct; PMID 33961781, 32296183]